# EIF2B2
Organism: Homo sapiens

Predicted complexes listed under this subunit:
- EIF2B2, EXOG [hu.MAP3]
- PTAFR, EIF2B2, EXOG [hu.MAP3]
- SPN, PTAFR, EIF2B2, EXOG [hu.MAP3]
- PTAFR, EIF2B2, EIF2B5, EXOG [hu.MAP3]
- PTAFR, EIF2B2, EIF2B5, EIF2B1, GMPPA, EXOG [hu.MAP3]
- EIF2B2, EIF2B5, EIF2B1, ADI1, EIF2B3, EIF2B4 [hu.MAP2]
- EIF2B2, EIF2B5, EIF2B1, HEATR3, SAAL1, EIF2B3, EIF2B4 [hu.MAP]
- SPN, PTAFR, EIF2B2, EIF2B5, EIF2B1, GMPPA, EIF2B4, EXOG [hu.MAP3]
- EIF2B2, EIF2B5, EIF2B1, HEATR3, SAAL1, SCMH1, ZSWIM6, EIF2B3, EIF2B4 [hu.MAP]
- GYPB, PTAFR, EIF2B2, EIF2B5, EIF2B1, BZW1, EIF2B3, EIF2B4, EXOG, BZW2 [hu.MAP3]